# Bicra
Organism: Mus musculus (translated from human by orthology)
Identifier: F8VPZ9
Protein name: BRD4-interacting chromatin-remodeling complex-associated protein

Regulation collected from pathway and interaction resources:
1. Binding partners, no direction known: Crk [DOMINO, HINT, IntAct, SPIKE; PMID 17474147, 35044719]; Nck1 [DOMINO, SPIKE; PMID 17474147]; Nfyc [SPIKE; PMID 20936779]; Pik3r1 [DOMINO, SPIKE; PMID 17474147]; Plcg1 [DOMINO, SPIKE; PMID 17474147]; Src [DOMINO, SPIKE; PMID 17474147]